Organism: Phaseolus vulgaris

Inferred computationally, by protein orthology, from the curated rice pathway; names of forms and residue numbers follow that pathway's proteins.

Steps, following the curated links (steps without a link are placed after those that make their inputs):

(1) NADPH + L-Lys + alpha-ketoglutarate-----> SACN + H2O + NADP+
Equation: 2OG [mitochondrial matrix] + L-Lys [mitochondrial matrix] + NADPH [mitochondrial matrix] => H2O + NADP+ [mitochondrial matrix] + SACN [mitochondrial matrix]
Catalysed by: LOC137807124 [mitochondrion], saccharopine dehydrogenase (NADP+, L-lysine-forming) activity (EC 1.5.1.8)
Where:
  2OG = 2-oxoglutarate(2-)
  L-Lys = L-lysinium(1+)
  SACN = L-saccharopinate(1-)

(2) Saccharopine ---> 2-aminoadipate-6-semialdehyde
Equation: H2O + SACN [plastid] + NAD+ [plastid stroma] => 2-aminoadipate-6-semialdehyde [plastid] + L-Glu [plastid stroma] + NADH [plastid stroma]
Catalysed by: LOC137825192 [plastid], saccharopine dehydrogenase (NAD+, L-glutamate-forming) activity (EC 1.5.1.9)
Where:
  2-aminoadipate-6-semialdehyde = allysine
  L-Glu = L-glutamate(1-)

(3) 2-aminoadipate-6-semialdehyde + NAD + H2O ---> alpha-aminoadipate + NADH
Equation: H2O + 2-aminoadipate-6-semialdehyde [mitochondrial matrix] + NAD+ [mitochondrial matrix] => alpha-aminoadipate [mitochondrial matrix] + NADH [mitochondrial matrix]
Catalysed by: PHAVU_009G226700g [mitochondrial matrix], L-aminoadipate-semialdehyde dehydrogenase [NAD(P)+] activity (EC 1.2.1.31)
Where:
  alpha-aminoadipate = 2-aminoadipic acid

(4) 2-ketoadipate + lipoamide ---> S-glutaryldihydroliopamide + CO2
Equation: 2-OA + LIPAM => S-glutaryldihydrolipoamide + CO2
Location: mitochondrial matrix
Catalysed by: Homologues of 2-oxoglutarate dehydrogenase E1 component, oxoglutarate dehydrogenase (succinyl-transferring) activity (EC 1.2.4.2)
Where:
  2-OA = 2-oxoadipate(2-)
  LIPAM = lipoamide
  S-glutaryldihydrolipoamide = S(8)-glutaryldihydrolipoamide
  Homologues of 2-oxoglutarate dehydrogenase E1 component = any of LOC137823863, LOC137828338
Leads to: step 5

(5) S-glutaryldihydrolipoamide + succinyl-CoA ----> Glutaryl-CoA + S-succinyldihydrolipoamide
Equation: S-glutaryldihydrolipoamide + SUCC-CoA => S-succinyldihydrolipoamide + GL-CoA
Location: mitochondrial matrix
Catalysed by: LOC137827262, dihydrolipoyllysine-residue succinyltransferase activity (EC 2.3.1.61)
Where:
  SUCC-CoA = succinyl-CoA(5-)
  S-succinyldihydrolipoamide = S(8)-succinyldihydrolipoamide
  GL-CoA = glutaryl-CoA(5-)

Genes (6): LOC137807124, LOC137823863, LOC137825192, LOC137827262, LOC137828338, PHAVU_009G226700g

Name of the pathway: Lysine degradation II
Plant Reactome R-PVU-1119365

Part of: Amino acid catabolism